Type III secretion system in Methylococcus capsulatus Bath

Genome GCF_000008325.1 (Gammaproteobacteria); 2 of 37 orthologous groups present.

- MltE, Lytic murein transglycosylase or regulatory protein (may contain LysM/invasin domain), includes type III secretion system proteins IagB/IpgF/YsaH (COG0741): MCA_RS06905 (WP_010960680.1, 401 aa), MCA_RS09825 (WP_010961253.1, 214 aa), MCA_RS09925 (WP_010961273.1, 562 aa), MCA_RS10340 (WP_228370179.1, 337 aa), MCA_RS11790 (WP_010961629.1, 428 aa)
- SctG, Type III secretion system pilotin YscW/InvH/MxiM, SctG/YbaY family (COG3126): MCA_RS02765 (WP_010959906.1, 138 aa)
Not found in this genome: FlgN (COG3418), LcrH (COG6021), LcrQ (COG6030), SctA (COG6009), SctB (COG6010), SctD (COG6011), SctE (COG5613), SctF (COG6012), SctI (COG6013), SctJ (COG4669), SctK (COG6014), SctL (COG1317), SctN (COG1157), SctO (COG6015), SctP (COG6016), SctQ (COG1886), SctR (COG4790), SctS (COG4794), SctT (COG4791), SctU (COG4792), SctV (COG4789), SctW (COG6017), SycN (COG6023), TyeA (COG6024), YlqH (COG2257), YopE (COG6025), YopH (COG5599), YopM (COG4886), YopP (COG6026), YopR (COG6028), YopT (COG6029), YscB (COG6020), YscE (COG6019), YscG (COG6018), YscX (COG6022)
